Adenosylcobalamin biosynthesis in Psychrobacillus vulpis

Class: Cofactor biosynthesis. Proteins placed by automatic annotation (unreviewed entries).

Sub-pathway: adenosylcobalamin from cob(II)yrinate a,c-diamide
Step 2 of 7: corrinoid adenosyltransferase (EC 2.5.1.17). Genes: FG384_02715 (A0A544TUN0)
  2 cob(II)alamin + reduced [electron-transfer flavoprotein] + 2 ATP = 2 adenosylcob(III)alamin + 2 triphosphate + oxidized [electron-transfer flavoprotein] + 3 H(+) [RHEA:28671]
  2 cob(II)yrinate a,c diamide + reduced [electron-transfer flavoprotein] + 2 ATP = 2 adenosylcob(III)yrinate a,c-diamide + 2 triphosphate + oxidized [electron-transfer flavoprotein] + 3 H(+) [RHEA:11528]
Step 5 of 7: adenosylcobinamide-phosphate guanylyltransferase (EC 2.7.7.62); adenosylcobinamide kinase (EC 2.7.1.156). Genes: FG384_02690 (A0A544TUN4)
  adenosylcob(III)inamide phosphate + GTP + H(+) = adenosylcob(III)inamide-GDP + diphosphate [RHEA:22712]
  adenosylcob(III)inamide + ATP = adenosylcob(III)inamide phosphate + ADP + H(+) [RHEA:15769]
  adenosylcob(III)inamide + GTP = adenosylcob(III)inamide phosphate + GDP + H(+) [RHEA:15765]
Step 7 of 7: adenosylcobinamide-GDP ribazoletransferase (EC 2.7.8.26). Genes: cobS (FG384_02700, A0A544TUK3)
  alpha-ribazole + adenosylcob(III)inamide-GDP = adenosylcob(III)alamin + GMP + H(+) [RHEA:16049]
  alpha-ribazole 5'-phosphate + adenosylcob(III)inamide-GDP = adenosylcob(III)alamin 5'-phosphate + GMP + H(+) [RHEA:23560]

Not placed at a step:
Other members. Genes: cobD (FG384_02680, A0A544TUI5), cobQ (FG384_02695, A0A544TUI6), FG384_02710 (A0A544TUJ6)
